LPS lipid A biosynthesis in Chryseobacterium geocarposphaerae

Class: Bacterial outer membrane biogenesis. Proteins placed by automatic annotation (unreviewed entries).

Member: UDP-3-O-(3-hydroxymyristoyl)glucosamine N-acyltransferase (EC 2.3.1.191). Genes: lpxD (CLV73_1805, A0A2M9CA99)
  a UDP-3-O-[(3R)-3-hydroxyacyl]-alpha-D-glucosamine + a (3R)-hydroxyacyl-[ACP] = a UDP-2-N,3-O-bis[(3R)-3-hydroxyacyl]-alpha-D-glucosamine + holo-[ACP] + H(+) [RHEA:53836]
